Glycosylphosphatidylinositol-anchor biosynthesis in Smittium megazygosporum

Class: Glycolipid biosynthesis. Proteins placed by automatic annotation (unreviewed entries).

Other members. Genes: BB560_005655 (A0A2T9Z1P6), BB560_005550 (A0A2T9Z3K0), BB560_005478 (A0A2T9Z4R0), BB560_005461 (A0A2T9Z533), BB560_005446 (A0A2T9Z5E5), BB560_003146 (A0A2T9ZCU2), BB560_002712 (A0A2T9ZE12), BB560_002642 (A0A2T9ZE87), BB560_002428 (A0A2T9ZER9), BB560_002143 (A0A2T9ZFM7), BB560_000698 (A0A2T9ZJM1), BB560_000288 (A0A2T9ZKS0), BB560_000067 (A0A2T9ZLE0)
